Phosphatidylethanolamine biosynthesis in Cryoendolithus antarcticus

Class: Phospholipid metabolism. Proteins placed by automatic annotation (unreviewed entries).

Sub-pathway: phosphatidylethanolamine from CDP-diacylglycerol
Step 1 of 2: CDP-diacylglycerol--serine O-phosphatidyltransferase (EC 2.7.8.8). Genes: B0A48_12689 (A0A1V8SRY7), B0A48_06857 (A0A1V8T9V8)
  a CDP-1,2-diacyl-sn-glycerol + L-serine = a 1,2-diacyl-sn-glycero-3-phospho-L-serine + CMP + H(+) [RHEA:16913]
Step 2 of 2: phosphatidylserine decarboxylase (EC 4.1.1.65). Genes: PSD2 (B0A48_18218, A0A1V8S998), PSD1 (B0A48_18012, A0A1V8SAY2), PSD1 (B0A48_09908, A0A1V8T319), PSD2 (B0A48_04191, A0A1V8TEN4)
  a 1,2-diacyl-sn-glycero-3-phospho-L-serine + H(+) = a 1,2-diacyl-sn-glycero-3-phosphoethanolamine + CO2 [RHEA:20828]

Not placed at a step:
Other members. Genes: B0A48_14972 (A0A1V8SJQ9), B0A48_11188 (A0A1V8SUP4)
